# Solute transport > channels > VIC superfamily > voltage-gated potassium cation channel (AKT/SKOR/GORK)

Organism: Acer truncatum
Source: MapMan bin assignment (PLAZA 5.0)

Genes assigned to this bin (8):
- Atru.chr1.1170
- Atru.chr1.2020
- Atru.chr10.1240
- Atru.chr6.577
- Atru.chr7.1241
- Atru.chr7.2307
- Atru.chr7.2369
- Atru.chr9.1601

Identifier: 24.3.2.2
Parent bin: Solute transport > channels > VIC superfamily
